Organism: Vagococcus elongatus. Proteins placed by automatic annotation (unreviewed entries).

Sub-pathway: D-xylulose 5-phosphate from L-arabinose (bacterial route)
Step 1 of 3: L-arabinose isomerase (EC 5.3.1.4). Genes: araA (CBF29_10485, A0A430APZ8)
  beta-L-arabinopyranose = L-ribulose [RHEA:14821]

Pathway: L-arabinose degradation via L-ribulose (carbohydrate degradation) in Vagococcus elongatus.
